# Protein biosynthesis > ribosome biogenesis > small ribosomal subunit (SSU) > SSU processome > pre-40S ribosomal subunit nuclear assembly > assembly factor (RRP5)

Organism: Panicum hallii
Source: MapMan bin assignment (PLAZA 5.0)

Genes assigned to this bin (1):
- Pahal.2G068100

Identifier: 17.1.3.2.1.9
Parent bin: Protein biosynthesis > ribosome biogenesis > small ribosomal subunit (SSU) > SSU processome > pre-40S ribosomal subunit nuclear assembly
